One subsystem of EMBL GEMs Caldibacillus debilis DSM 16016, a genome-scale metabolic model of Caldibacillus debilis DSM 16016: 3 reactions and 1 gene.
The model file names no subsystems; reactions are grouped by the subsystem or pathway that their identifiers have in BiGG, VMH, KEGG or MetaCyc, so a group may be only a fragment of its pathway.

1. Dehydrogluconokinase, EC 2.7.1.13
   ATP + 2 H+ + 2-Dehydro-D-gluconate => ADP + 6-Phospho-2-dehydro-D-gluconate  (cytosol)

2. Phosphogluconate 2 dehydrogenase, EC 1.1.1.43
   NADPH + 6-Phospho-2-dehydro-D-gluconate <=> 6-Phospho-D-gluconate + 2 H+ + NADP+  (cytosol)
   Genes: WP_020155195.1

3. GADktpp, EC 1.1.99.3
   FAD [cytosol] + D-Gluconate [periplasm] <=> FADH2 [cytosol] + 2-Dehydro-D-gluconate [periplasm]

Subsystem: Glycolysis